L-valine biosynthesis in Haloferax sulfurifontis ATCC BAA-897

Class: Amino-acid biosynthesis. Proteins placed by automatic annotation (unreviewed entries).

Sub-pathway: L-valine from pyruvate
Step 1 of 4: acetolactate synthase (EC 2.2.1.6). Genes: C441_02877 (M0INW9)
  2 pyruvate + H(+) = (2S)-2-acetolactate + CO2 [RHEA:25249]
Step 2 of 4: ketol-acid reductoisomerase (NADP(+)) (EC 1.1.1.86); ketol-acid reductoisomerase [NAD(P)(+)] (EC 1.1.1.383); ketol-acid reductoisomerase (NAD(+)) (EC 1.1.1.382). Genes: ilvC (C441_02887, M0IQJ5)
  (2R)-2,3-dihydroxy-3-methylbutanoate + NADP(+) = (2S)-2-acetolactate + NADPH + H(+) [RHEA:22068]
  (2R,3R)-2,3-dihydroxy-3-methylpentanoate + NADP(+) = (S)-2-ethyl-2-hydroxy-3-oxobutanoate + NADPH + H(+) [RHEA:13493]
  (2R)-2,3-dihydroxy-3-methylbutanoate + NAD(+) = (2S)-2-acetolactate + NADH + H(+) [RHEA:30627]
Step 3 of 4: dihydroxy-acid dehydratase (EC 4.2.1.9). Genes: ilvD (C441_11940, M0I2U5)
  (2R)-2,3-dihydroxy-3-methylbutanoate = 3-methyl-2-oxobutanoate + H2O [RHEA:24809]
  (2R,3R)-2,3-dihydroxy-3-methylpentanoate = (S)-3-methyl-2-oxopentanoate + H2O [RHEA:27694]
Step 4 of 4: branched-chain-amino-acid transaminase (EC 2.6.1.42). Genes: ilvE (C441_10306, M0IBN8)
  L-isoleucine + 2-oxoglutarate = (S)-3-methyl-2-oxopentanoate + L-glutamate [RHEA:24801]
  L-valine + 2-oxoglutarate = 3-methyl-2-oxobutanoate + L-glutamate [RHEA:24813]
  L-leucine + 2-oxoglutarate = 4-methyl-2-oxopentanoate + L-glutamate [RHEA:18321]

Not placed at a step:
Other members. Genes: C441_02882 (M0IPH9)
